Organism: Nonomuraea zeae. Proteins placed by automatic annotation (unreviewed entries).

Other members. Genes: lspA (ETD85_52515, A0A5S4FI18), lspA (ETD85_09860, A0A5S4GUY5)

Pathway: lipoprotein biosynthesis (signal peptide cleavage) (protein modification) in Nonomuraea zeae.
